Organism: Promicromonospora sukumoe. Proteins placed by automatic annotation (unreviewed entries).

Sub-pathway: D-fructose 6-phosphate from N-acetylneuraminate
Step 5 of 5: glucosamine-6-phosphate deaminase (EC 3.5.99.6). Genes: nagB (FHX71_000371, A0A7W3PCF9)
  alpha-D-glucosamine 6-phosphate + H2O = beta-D-fructose 6-phosphate + NH4(+) [RHEA:12172]

Pathway: N-acetylneuraminate degradation (amino-sugar metabolism) in Promicromonospora sukumoe.
